Protein modification > lipidation > glycophosphatidylinositol (GPI) anchor addition > GPI pre-assembly > mannosyltransferase-I complex
Micromonas commoda, MapMan bin assignment (PLAZA 5.0)

Identifier: 18.3.4.1.3
Parent bin: Protein modification > lipidation > glycophosphatidylinositol (GPI) anchor addition > GPI pre-assembly
Child terms with annotated genes: Protein modification > lipidation > glycophosphatidylinositol (GPI) anchor addition > GPI pre-assembly > mannosyltransferase-I complex > alpha-1,4-mannosyltransferase component PIG-M (1); Protein modification > lipidation > glycophosphatidylinositol (GPI) anchor addition > GPI pre-assembly > mannosyltransferase-I complex > stabilizing component PIG-X (1)

Protein modification > lipidation > glycophosphatidylinositol (GPI) anchor addition > GPI pre-assembly > mannosyltransferase-I complex > alpha-1,4-mannosyltransferase component PIG-M (1):
- MCO01G023

Protein modification > lipidation > glycophosphatidylinositol (GPI) anchor addition > GPI pre-assembly > mannosyltransferase-I complex > stabilizing component PIG-X (1):
MCO05G474
